Pathway: Peptidoglycan biosynthesis - Paludibacterium flexuosum
KEGG pathway pflx00550
Organism: Paludibacterium flexuosum (Prokaryotes > Bacteria > Betaproteobacteria > Paludibacterium)
Projected from a reference pathway through KEGG orthologs, so not all of it need apply to this organism.
Only part of this genome's gene assignments is listed here.
Class: Metabolism > Glycan biosynthesis and metabolism

Reactions
- UDP-N-acetyl-alpha-D-glucosamine => UDP-N-acetyl-3-(1-carboxyvinyl)-D-glucosamine. Phosphoenolpyruvate + UDP-N-acetyl-alpha-D-glucosamine <=> UDP-N-acetyl-3-(1-carboxyvinyl)-D-glucosamine + Orthophosphate (R00660, EC 2.5.1.7). Catalysed by UDP-N-acetylglucosamine 1-carboxyvinyltransferase: murA (THUN1379_23040).
